# Enterobacter cloacae CZ-1

Carbohydrate-active enzymes of this genome, by CAZy family (locus or protein name [GenBank protein]).
Taxonomy ID: 550
Lineage: cellular organisms; Bacteria; Pseudomonadati; Pseudomonadota; Gammaproteobacteria; Enterobacterales; Enterobacteriaceae; Enterobacter; complex; Enterobacter cloacae
Glycoside Hydrolases (GH) in 55 proteins; GlycosylTransferases (GT) in 39 proteins; Carbohydrate Esterases (CE) in 5 proteins; Auxiliary Activitys (AA) in 3 proteins; Carbohydrate-Binding Modules (CBM) in 11 proteins

GH1 (4): EWI30_16600 [QBC03609.1]; EWI30_04230 [QBC04896.1]; EWI30_06170 [QBC01683.1]; EWI30_04950 [QBC01460.1]
GH2 (1): EWI30_18290 [QBC03912.1]
GH3 (3): EWI30_13570 [QBC03053.1]; EWI30_14190 (NagZ) [QBC03163.1]; EWI30_07800 (BglX) [QBC01981.1]
GH4 (3): EWI30_23300 [QBC04831.1]; EWI30_13760 [QBC03086.1]; EWI30_05930 [QBC01638.1]
GH5 (1): EWI30_20665 [QBC04354.1]
GH8 (2): EWI30_01215 (BcsZ) [QBC04862.1]; EWI30_01175 [QBC00777.1]
GH13 (4): EWI30_10690 [QBC02510.1]; EWI30_20880 (TreC) [QBC04390.1]; EWI30_22505 [QBC04685.1]; EWI30_09040 [QBC02210.1]
GH18 (1): EWI30_13920 [QBC03116.1]
GH18+AA10+CBM12 (1): EWI30_15135 [QBC03336.1]
GH18+CBM5+CBM5 (1): EWI30_16200 [QBC03533.1]
GH19 (2): EWI30_03715 (fragment) [QBC01243.1]; EWI30_07380 [QBC01902.1]
GH19+CBM73 (1): EWI30_16190 [QBC03531.1]
GH20 (1): EWI30_20860 [QBC04387.1]
GH23 (5): EWI30_03995 (MltC) [QBC04893.1]; EWI30_16195 (IagB) [QBC03532.1]; EWI30_20130 [QBC04256.1]; EWI30_05770 (MltF) [QBC01606.1]; EWI30_09770 (EmtA) [QBC02346.1]
GH23+CBM50+CBM50 (1): EWI30_19110 [QBC04066.1]
GH24 (2): EWI30_08875 [QBC02179.1]; EWI30_01285 (fragment) [QBC00797.1]
GH31 (1): EWI30_16570 [QBC03604.1]
GH32 (2): EWI30_11445 [QBC02654.1]; EWI30_07920 [QBC02004.1]
GH36 (1): EWI30_02895 [QBC01090.1]
GH37 (2): EWI30_01300 (TreF) [QBC04864.1]; EWI30_09790 [QBC02350.1]
GH38 (2): EWI30_20900 [QBC04394.1]; EWI30_17045 (MngB) [QBC03690.1]
GH43 (1): EWI30_19625 [QBC04158.1]
GH65 (1): EWI30_10725 [QBC02517.1]
GH73 (2): EWI30_14325 (FlgJ) [QBC03188.1]; EWI30_22500 [QBC04684.1]
GH77 (1): EWI30_01655 [QBC00863.1]
GH102 (1): EWI30_04565 [QBC01386.1]
GH103 (1): EWI30_05020 [QBC01473.1]
GH186 (2): EWI30_14485 [QBC03219.1]; EWI30_11985 [QBC02752.1]
GHnc (2): EWI30_23270 [QBC04825.1]; EWI30_14235 (YceG) [QBC03172.1]
GT2 (11): EWI30_22700 [QBC04723.1]; EWI30_01445 [QBC04869.1]; EWI30_22755 [QBC04733.1]; EWI30_14480 (MdoH) [QBC03218.1]; EWI30_22765 [QBC04735.1]; EWI30_01205 [QBC00783.1]; EWI30_08215 [QBC02059.1]; EWI30_08100 (WcaE) [QBC02037.1]; EWI30_08080 (WcaA) [QBC02033.1]; EWI30_08210 [QBC02058.1]; EWI30_01520 [QBC00837.1]
GT4 (4): EWI30_22750 [QBC04732.1]; EWI30_22745 [QBC04731.1]; EWI30_08125 (WcaI) [QBC02041.1]; EWI30_08155 (WcaL) [QBC02047.1]
GT5 (1): EWI30_01610 (GlgA) [QBC04870.1]
GT9 (3): EWI30_22740 (RfaQ) [QBC04730.1]; EWI30_22730 (RfaF) [QBC04728.1]; EWI30_22735 (RfaC) [QBC04729.1]
GT19 (1): EWI30_19260 [QBC04089.1]
GT20 (1): EWI30_09235 [QBC02243.1]
GT26 (1): EWI30_00875 [QBC00731.1]
GT28 (1): EWI30_19725 (MurG) [QBC04178.1]
GT30 (1): EWI30_22760 [QBC04734.1]
GT35 (2): EWI30_01650 [QBC00862.1]; EWI30_01615 [QBC00855.1]
GT51 (4): EWI30_19415 [QBC04120.1]; EWI30_05945 [QBC01641.1]; EWI30_02570 [QBC01031.1]; EWI30_01765 [QBC00884.1]
GT56 (1): EWI30_00865 [QBC00729.1]
GT83 (1): EWI30_01460 [QBC00825.1]
GT119 (2): EWI30_19730 (FtsW) [QBC04179.1]; EWI30_17395 (RodA) [QBC03745.1]
GT120 (1): EWI30_00870 [QBC00730.1]
GT121 (1): EWI30_22705 [QBC05049.1]
GTnc (3): EWI30_22695 [QBC05048.1]; EWI30_07405 [QBC01906.1]; EWI30_08090 (WcaC) [QBC02035.1]
CE4 (1): EWI30_14805 (PuuE) [QBC03276.1]
CE8 (1): EWI30_16870 [QBC03662.1]
CE9 (2): EWI30_17235 [QBC03725.1]; EWI30_02910 (NagA) [QBC01093.1]
CE11 (1): EWI30_19695 [QBC04172.1]
AA10 (1): EWI30_11380 [QBC02641.1]
AA10+CBM73 (1): EWI30_15380 (GbpA) [QBC03382.1]
CBM34+GH13 (1): EWI30_18625 [QBC03977.1]
CBM48+GH13 (2): EWI30_01600 (GlgX) [QBC00853.1]; EWI30_01595 (GlgB) [QBC00852.1]
CBM50 (3): EWI30_04295 [QBC01340.1]; EWI30_09435 (MepM) [QBC02282.1]; EWI30_04810 (NlpD) [QBC01433.1]